Biosynthesis of various alkaloids - Rhizobium indicum
KEGG pathway rii00996
Organism: Rhizobium indicum (Prokaryotes > Bacteria > Alphaproteobacteria > Rhizobium)
Projected from a reference pathway through KEGG orthologs, so not all of it need apply to this organism.
Class: Metabolism > Biosynthesis of other secondary metabolites

## Reactions
- Feruloyl-CoA => 4-Hydroxy-3-methoxyphenyl-beta-hydroxypropanoyl-CoA. Feruloyl-CoA + H2O <=> 4-Hydroxy-3-methoxyphenyl-beta-hydroxypropanoyl-CoA (R05772, EC 4.1.2.61). Catalysed by feruloyl-CoA hydratase/lyase: FFM53_027655.
- 4-Hydroxy-3-methoxyphenyl-beta-hydroxypropanoyl-CoA <=> 4-Hydroxy-3-methoxy-benzaldehyde + Acetyl-CoA (R05773, EC 4.1.2.61). Catalysed by feruloyl-CoA hydratase/lyase: FFM53_027655.
